Vitamin B6 metabolism in Intestinimonas butyriciproducens AF211
Subsystem of AGORA2 Intestinimonas butyriciproducens AF211, a genome-scale metabolic model of Intestinimonas butyriciproducens AF211, version 2.01. It holds 7 reactions and 5 genes.
Reactions are grouped by the subsystem they have in other AGORA2 strains.

reaction | equation | compartment | EC | gene rule | PMID
Erythrose 4-phosphate dehydrogenase | D-Erythrose 4-phosphate + H2O + NAD+ <=> 4-Phospho-D-erythronate + 2 H+ + NADH | cytoplasm | 1.2.1.72 | IB211_RS01760 | -
Pyridoxine biosynthesis glutamine amidotransferase | Glyceraldehyde 3-phosphate + L-glutamine + D-ribulose 5-phosphate(2-) => L-glutamate + 3 H2O + H+ + phosphate + Pyridoxal 5-phosphate | cytoplasm | 2.4.2.- | - | -
O-Phospho-4-hydroxy-L-threonine:2-oxoglutarate aminotransferase | L-glutamate + 2-Oxo-3-hydroxy-4-phosphobutanoate <=> 2-Oxoglutarate + O-Phospho-4-hydroxy-L-threonine | cytoplasm | 2.6.1.52 | IB211_RS01780 | -
4-Hydroxy-L-threonine synthase | H2O + O-Phospho-4-hydroxy-L-threonine => 4-Hydroxy-L-threonine + phosphate | cytoplasm | 4.2.3.1 | IB211_RS15755 or IB211_RS07425 | -
Pyridoxamine Kinase | ATP + Pyridoxamine => ADP + H+ + Pyridoxamine 5-phosphate | cytoplasm | 2.7.1.35 | IB211_RS11775 | -
Pyridoxal Kinase | ATP + Pyridoxal => ADP + H+ + Pyridoxal 5-phosphate | cytoplasm | 2.7.1.35 | IB211_RS11775 | -
Pyridoxine Kinase | ATP + Pyridoxine => ADP + H+ + Pyridoxine 5-phosphate | cytoplasm | 2.7.1.35 | IB211_RS11775 | -

Genes: IB211_RS15755, IB211_RS07425, IB211_RS01760, IB211_RS01780, IB211_RS11775